Organism: Tenacibaculum piscium. Proteins placed by automatic annotation (unreviewed entries).

Member: UDP-glucose 4-epimerase (EC 5.1.3.2). Genes: galE (TNO020_440267, A0A2H1YJ13)
  UDP-alpha-D-glucose = UDP-alpha-D-galactose [RHEA:22168]

Pathway: galactose metabolism (carbohydrate metabolism) in Tenacibaculum piscium.
